Drug metabolism - other enzymes - Mesitornis unicolor (brown roatelo)
KEGG pathway mui00983
Organism: Mesitornis unicolor (brown roatelo) (Eukaryotes > Animals > Birds > other Neoaves)
The steps and any description are KEGG's general ones. This genome's genes are matched to them by orthology.
Class: Metabolism > Xenobiotics biodegradation and metabolism

## Reactions
Capecitabine (JAN/USP/INN) => 5'-Deoxy-5-fluorocytidine. Capecitabine + H2O <=> 5'-Deoxy-5-fluorocytidine + 1-Pentanol + CO2 (R08220, EC 3.1.1.1). Catalysed by carboxylesterase 2: 104535541.
5'-Deoxy-5-fluorocytidine => Doxifluridine (JP19/INN). 5'-Deoxy-5-fluorocytidine + H2O <=> 5'-Deoxy-5-fluorouridine + Ammonia (R08221, EC 3.5.4.5). Catalysed by cytidine deaminase: CDA (104534115).
5,6-Dihydro-5-fluorouracil => alpha-Fluoro-beta-ureidopropionic acid. 5,6-Dihydro-5-fluorouracil + H2O <=> alpha-Fluoro-beta-ureidopropionic acid (R08227, EC 3.5.2.2). Catalysed by dihydropyrimidinase: DPYS (104544349).
alpha-Fluoro-beta-ureidopropionic acid => alpha-Fluoro-beta-alanine. alpha-Fluoro-beta-ureidopropionic acid + H2O <=> alpha-Fluoro-beta-alanine + CO2 + Ammonia (R08228, EC 3.5.1.6). Catalysed by beta-ureidopropionase: UPB1 (104539542).
Fluorouracil (JP19/USP/INN) <=> 5-Fluorouridine. 5-FU + alpha-D-Ribose 1-phosphate <=> 5-Fluorouridine + Orthophosphate (R08229, EC 2.4.2.3). Catalysed by uridine phosphorylase: UPP1 (104536858), 104537302.
5-Fluorouridine => 5-Fluorouridine monophosphate. 5-Fluorouridine + ATP <=> 5-Fluorouridine monophosphate + ADP (R08232, EC 2.7.1.48). Catalysed by uridine kinase: UCK2 (104546505), UCK1 (104536418), UCKL1 (104543005).
5-Fluorouridine monophosphate => 5-Fluorouridine diphosphate. ATP + 5-Fluorouridine monophosphate <=> ADP + 5-Fluorouridine diphosphate (R11891, EC 2.7.4.14). Catalysed by UMP-CMP kinase: CMPK1 (104542147).
5-Fluorouridine diphosphate => 5-Fluorodeoxyuridine diphosphate. 5-Fluorodeoxyuridine diphosphate + Thioredoxin disulfide + H2O <=> 5-Fluorouridine diphosphate + Thioredoxin (R11893, EC 1.17.4.1). Catalysed by ribonucleoside-diphosphate reductase subunit M1: RRM1 (104537353); ribonucleoside-diphosphate reductase subunit M2: 104534134, RRM2 (104534312).
5-Fluorodeoxyuridine diphosphate => 5-Fluorodeoxyuridine triphosphate. ATP + 5-Fluorodeoxyuridine diphosphate <=> ADP + 5-Fluorodeoxyuridine triphosphate (R11895, EC 2.7.4.6). Catalysed by nucleoside-diphosphate kinase: 104533655, 104535076, 104535315, NME3 (104542000), NME4 (104537289), NME7 (104538663).
5-Fluorodeoxyuridine triphosphate => 5-Fluorodeoxyuridine monophosphate. 5-Fluorodeoxyuridine triphosphate + H2O <=> 5-Fluorodeoxyuridine monophosphate + Diphosphate (R11896, EC 3.6.1.23). Catalysed by dUTP diphosphatase: DUT (104536641).
5-Fluorodeoxyuridine monophosphate => 5-Fluorodeoxyuridine diphosphate. ATP + 5-Fluorodeoxyuridine monophosphate <=> ADP + 5-Fluorodeoxyuridine diphosphate (R11892, EC 2.7.4.14). Catalysed by UMP-CMP kinase: CMPK1.
5-Fluorouridine diphosphate => 5-Fluorouridine triphosphate. ATP + 5-Fluorouridine diphosphate <=> ADP + 5-Fluorouridine triphosphate (R11894, EC 2.7.4.6). Catalysed by nucleoside-diphosphate kinase: 104533655, 104535076, 104535315, NME3, NME4, NME7.
Floxuridine (USP/INN) => 5-Fluorodeoxyuridine monophosphate. 5-Fluorodeoxyuridine + ATP <=> 5-Fluorodeoxyuridine monophosphate + ADP (R08233, EC 2.7.1.21). Catalysed by thymidine kinase: TK1 (104534040), TK2 (104535577).
Fluorouracil (JP19/USP/INN) => 5-Fluorouridine monophosphate. 5-FU + 5-Phospho-alpha-D-ribose 1-diphosphate <=> 5-Fluorouridine monophosphate + Diphosphate (R08231, EC 2.4.2.10). Catalysed by uridine monophosphate synthetase: UMPS (104541365).
Mercaptopurine (INN) => 6-Thiourate. 6-Mercaptopurine + 2 H2O + 2 Oxygen <=> 6-Thiourate + 2 Hydrogen peroxide (R08235, EC 1.17.3.2). Catalysed by xanthine dehydrogenase/oxidase: XDH (104543138).
Mercaptopurine (INN) => 6-Methylmercaptopurine. 6-Mercaptopurine + S-Adenosyl-L-methionine <=> 6-Methylmercaptopurine + S-Adenosyl-L-homocysteine (R08236, EC 2.1.1.67). Catalysed by thiopurine S-methyltransferase: TPMT (104544494).
6-Methylmercaptopurine => 6-Methylthiopurine 5'-monophosphate ribonucleotide. 6-Methylmercaptopurine + 5-Phospho-alpha-D-ribose 1-diphosphate <=> 6-Methylthiopurine 5'-monophosphate ribonucleotide + Diphosphate (R08238, EC 2.4.2.8). Catalysed by hypoxanthine phosphoribosyltransferase: 104534948, 104538284.
Mercaptopurine (INN) => 6-Thioinosine-5'-monophosphate. 6-Mercaptopurine + 5-Phospho-alpha-D-ribose 1-diphosphate <=> 6-Thioinosine-5'-monophosphate + Diphosphate (R08237, EC 2.4.2.8). Catalysed by hypoxanthine phosphoribosyltransferase: 104534948, 104538284.
6-Thioinosine-5'-monophosphate => 6-Methylthiopurine 5'-monophosphate ribonucleotide. 6-Thioinosine-5'-monophosphate + S-Adenosyl-L-methionine <=> 6-Methylthiopurine 5'-monophosphate ribonucleotide + S-Adenosyl-L-homocysteine (R08239, EC 2.1.1.67). Catalysed by thiopurine S-methyltransferase: TPMT.
6-Thioinosine-5'-monophosphate => 6-Thioxanthine 5'-monophosphate. 6-Thioinosine-5'-monophosphate + NAD+ + H2O <=> 6-Thioxanthine 5'-monophosphate + NADH + H+ (R08240, EC 1.1.1.205). Catalysed by IMP dehydrogenase: IMPDH2 (104533261).
6-Thioxanthine 5'-monophosphate => 6-Thioguanosine monophosphate. 6-Thioxanthine 5'-monophosphate + ATP + L-Glutamine + H2O <=> 6-Thioguanosine monophosphate + AMP + Diphosphate + L-Glutamate (R08244, EC 6.3.5.2). Catalysed by GMP synthase (glutamine-hydrolysing): GMPS (104534008).
6-Thioguanosine monophosphate => 6-Methylthioguanosine monophosphate. 6-Thioguanosine monophosphate + S-Adenosyl-L-methionine <=> 6-Methylthioguanosine monophosphate + S-Adenosyl-L-homocysteine (R08246, EC 2.1.1.67). Catalysed by thiopurine S-methyltransferase: TPMT.
6-Mercaptopurine ribonucleoside triphosphate => 6-Thioinosine-5'-monophosphate. 6-Mercaptopurine ribonucleoside triphosphate + H2O <=> 6-Thioinosine-5'-monophosphate + Diphosphate (R08243, EC 3.6.1.66). Catalysed by XTP/dITP diphosphohydrolase: ITPA (104533461).
Tioguanine (INN) => 6-Thioguanosine monophosphate. Thioguanine + 5-Phospho-alpha-D-ribose 1-diphosphate <=> 6-Thioguanosine monophosphate + Diphosphate (R08245, EC 2.4.2.8). Catalysed by hypoxanthine phosphoribosyltransferase: 104534948, 104538284.
Isoniazid (JP19/USP/INN) => N-Acetylisoniazid. Acetyl-CoA + Isoniazid <=> CoA + N-Acetylisoniazid (R08248, EC 2.3.1.5). Catalysed by arylamine N-acetyltransferase: 104533262, 104534016, 104533194.
Acetylhydrazine => N,N'-Diacetylhydrazine. Acetyl-CoA + Acetylhydrazine <=> CoA + N,N'-Diacetylhydrazine (R08250, EC 2.3.1.5). Catalysed by arylamine N-acetyltransferase: 104533262, 104534016, 104533194.
Hydrazine => Acetylhydrazine. Acetyl-CoA + Hydrazine <=> CoA + Acetylhydrazine (R11902, EC 2.3.1.5). Catalysed by arylamine N-acetyltransferase: 104533262, 104534016, 104533194.
Hepatotoxins => R-S-Glutathione. Hepatotoxins + Glutathione <=> R-S-Glutathione (R11905, EC 2.5.1.18). Catalysed by glutathione S-transferase: 104545201, 104545202, GSTO1 (104540158), 104545413, 104547064, 104533632, MGST3 (104543236), MGST1 (104543322), MGST2 (104543874).
Irinotecan (INN) => SN-38. Irinotecan + H2O <=> SN-38 + 1,4'-Bipiperidine-1'-carboxylic acid (R08255, EC 3.1.1.1). Catalysed by carboxylesterase 2: 104535541.
SN-38 => SN38 glucuronide. SN-38 + UDP-glucuronate <=> SN38 glucuronide + UDP (R08259, EC 2.4.1.17). Catalysed by glucuronosyltransferase: 104544272, 104547190, 104535820, 104547189.
SN38 glucuronide => SN-38. SN38 glucuronide + H2O <=> SN-38 + D-Glucuronate (R08260, EC 3.2.1.31). Catalysed by beta-glucuronidase: 104539837.
NPC => SN-38. NPC + H2O <=> SN-38 + 4-Amino-1-piperidinecarboxylic acid (R08258, EC 3.1.1.1). Catalysed by carboxylesterase 2: 104535541.
Isoniazid (JP19/USP/INN) => Isonicotinoyl radical. Isoniazid + Hydrogen peroxide <=> Isonicotinoyl radical + Diimine + 2 H2O (R11906, EC 1.11.2.2). Catalysed by myeloperoxidase: 104539284, 104536751.
